A KEGG organism pathway
Organism: Brumicola nitratireducens (Prokaryotes > Bacteria > other Gammaproteobacteria > Brumicola)
Genes are placed on KEGG's reference pathway by orthology. The organism may not use every step.

## Genes
- GNIT_0032: 16S ribosomal RNA [K01977]
- GNIT_0662: 16S ribosomal RNA [K01977]
- GNIT_0829: 16S ribosomal RNA [K01977]
- GNIT_1133: 16S ribosomal RNA [K01977]
- GNIT_0035: 23S ribosomal RNA [K01980]
- GNIT_0665: 23S ribosomal RNA [K01980]
- GNIT_0832: 23S ribosomal RNA [K01980]
- GNIT_1136: 23S ribosomal RNA [K01980]
- GNIT_0036: 5S ribosomal RNA [K01985]
- GNIT_0666: 5S ribosomal RNA [K01985]
- GNIT_0833: 5S ribosomal RNA [K01985]
- GNIT_1137: 5S ribosomal RNA [K01985]
- GNIT_1780: 30S ribosomal protein S1 [K02945]
- rpsB (GNIT_2458): ribosomal protein S2 [K02967]
- rpsC (GNIT_0375): 30S ribosomal subunit protein S3 [K02982]
- rpsD (GNIT_0658): 30S ribosomal protein S4 [K02986]
- rpsE (GNIT_0652): 30S ribosomal protein S5 [K02988]
- rpsF (GNIT_3176): 30S ribosomal protein S6 [K02990]
- rpsG (GNIT_3041): 30S ribosomal protein S7 [K02992]
- rpsH (GNIT_0649): ribosomal protein S8 [K02994]
- rpsI (GNIT_0727): 30S ribosomal subunit protein S9 [K02996]
- rpsJ (GNIT_0368): ribosomal protein S10 [K02946]
- rpsK (GNIT_0657): 30S ribosomal protein S11 [K02948]
- rpsL (GNIT_3042): 30S ribosomal protein S12 [K02950]
- rpsM (GNIT_0656): ribosomal protein S13 [K02952]
- rpsN (GNIT_0648): 30S ribosomal protein S14 [K02954]
- rpsO (GNIT_1583): ribosomal protein S15 [K02956]
- rpsP (GNIT_1215): 30S ribosomal protein S16 [K02959]
- rpsQ (GNIT_0378): ribosomal protein S17 [K02961]
- rpsR (GNIT_3175): 30S ribosomal protein S18 [K02963]
- rpsS (GNIT_0373): 30S ribosomal protein S19 [K02965]
- rpsT (GNIT_1058): 30S ribosomal subunit protein S20 [K02968]
- GNIT_2822: 30S ribosomal protein S21 [K02970]
- rplA (GNIT_3047): ribosomal protein L1 [K02863]
- rplB (GNIT_0372): 50S ribosomal protein L2 [K02886]
- rplC (GNIT_0369): 50S ribosomal subunit protein L3 [K02906]
- rplD (GNIT_0370): 50S ribosomal protein L4 [K02926]
- rplE (GNIT_0647): 50S ribosomal protein L5 [K02931]
- rplF (GNIT_0650): 50S ribosomal protein L6 [K02933]
- rplI (GNIT_3174): 50S ribosomal protein L9 [K02939]
- rplJ (GNIT_3046): 50S ribosomal protein L10 [K02864]
- rplK (GNIT_3048): ribosomal protein L11 [K02867]
- rplL (GNIT_3045): ribosomal protein L7/L12 [K02935]
- rplM (GNIT_0726): 50S ribosomal subunit protein L13 [K02871]
- rplN (GNIT_0645): ribosomal protein L14 [K02874]
- rplO (GNIT_0654): 50S ribosomal protein L15 [K02876]
- rplP (GNIT_0376): 50S ribosomal protein L16 [K02878]
- rplQ (GNIT_0660): 50S ribosomal protein L17 [K02879]
- rplR (GNIT_0651): ribosomal protein L18 [K02881]
- rplS (GNIT_1218): 50S ribosomal protein L19 [K02884]
- rplT (GNIT_1668): 50S ribosomal protein L20 [K02887]
- rplU (GNIT_2928): 50S ribosomal protein L21 [K02888]
- rplV (GNIT_0374): ribosomal protein L22 [K02890]
- rplW (GNIT_0371): 50S ribosomal protein L23 [K02892]
- rplX (GNIT_0646): ribosomal protein L24 [K02895]
- rplY (GNIT_2148): large subunit ribosomal protein L25 [K02897]
- rpmA (GNIT_2927): 50S ribosomal protein L27 [K02899]
- rpmB (GNIT_0054): ribosomal protein L28 [K02902]
- rpmC (GNIT_0377): 50S ribosomal protein L29 [K02904]
- rpmD (GNIT_0653): ribosomal protein L30 [K02907]
- GNIT_2905: 50S ribosomal subunit protein L31 [K02909]
- rpmF (GNIT_1727): ribosomal protein L32 [K02911]
- rpmG (GNIT_0055): ribosomal protein L33 [K02913]
- rpmH (GNIT_3719): ribosomal protein L34 [K02914]

Name of this pathway: Ribosome - Brumicola nitratireducens
KEGG pathway gni03010
Class: Genetic Information Processing > Translation
